A KEGG organism pathway
Organism: Macrococcoides canis (Prokaryotes > Bacteria > Bacilli > Macrococcoides)
Genes are placed on KEGG's reference pathway by orthology. The organism may not use every step.

Interactions and regulation (reference wiring, genes placed by orthology):
Key: -> activation, -| inhibition, => induced expression, =| repressed expression, --- binding, -+- dissociation, ..> indirect effect, -/- lost interaction, ... state change.
MCCS_07770 [dltD] --- patA_1
sepA_2/sepA_3 -| LL-37
dltC --- D-Alanine

Genes:
lytC (MCCS_16080): N-acetylmuramoyl-L-alanine amidase LytC precursor [K01448; EC 3.5.1.28]
htrA (MCCS_18120): Serine protease Do-like HtrA [K04771; EC 3.4.21.107]
MCCS_08620: Serine protease HtrA-like protein [K04771; EC 3.4.21.107]
dltA (MCCS_07740): D-alanine--poly(phosphoribitol) ligase subunit 1 [K03367; EC 6.1.1.13]
patA_1 (MCCS_07750): Peptidoglycan O-acetyltransferase [K03739]
dltC (MCCS_07760): D-alanine--poly(phosphoribitol) ligase subunit 2 [K14188; EC 6.1.1.13]
MCCS_07770: hypothetical protein [K03740]
mprF (MCCS_11900): Phosphatidylglycerol lysyltransferase [K14205; EC 2.3.2.3]
sepA_2 (MCCS_05170): Extracellular elastase precursor [K01401; EC 3.4.24.29]
sepA_3 (MCCS_23430): Extracellular elastase precursor [K01401; EC 3.4.24.29]

This pathway is Cationic antimicrobial peptide (CAMP) resistance - Macrococcoides canis.
KEGG pathway mcak01503
Class: Human Diseases > Drug resistance: antimicrobial

Cationic antimicrobial peptides (CAMPs) play an important role in host defense against microbial infection and are key components of the innate immune response. These are found among all classes of life ranging from prokaryotes to humans. In addition to the natural peptides, thousands of synthetic variants have been produced. CAMPs weaken the integrity of the bacterial inner and outer membranes and subsequently kill bacterial cells. On the other hand, bacteria have developed a number of mechanisms against CAMPs. These resistance mechanisms include decreased affinity to CAMPs by substitution of anionic cell surface constituents with cationic molecules; biosynthesis and crosslinking of cell envelope components; external trapping mechanisms that bind or neutralize the CAMPs by direct secretion of proteins, or the release of CAMPs binding molecules from the host cell surface; membrane efflux pumps; and production of peptidases.
